Organism: Paraphaeosphaeria sporulosa. Proteins placed by automatic annotation (unreviewed entries).

Sub-pathway: N-acetyl-alpha-D-glucosamine 1-phosphate from alpha-D-glucosamine 6-phosphate (route I)
Step 1 of 2: glucosamine-phosphate N-acetyltransferase (EC 2.3.1.4). Genes: CC84DRAFT_1093674 (A0A177CB67)
  D-glucosamine 6-phosphate + acetyl-CoA = N-acetyl-D-glucosamine 6-phosphate + CoA + H(+) [RHEA:10292]
Step 2 of 2: phosphoacetylglucosamine mutase (EC 5.4.2.3). Genes: CC84DRAFT_1085896 (A0A177CM56)
  N-acetyl-alpha-D-glucosamine 1-phosphate = N-acetyl-D-glucosamine 6-phosphate [RHEA:23804]

Sub-pathway: alpha-D-glucosamine 6-phosphate from D-fructose 6-phosphate
Step 1 of 1: glutamine--fructose-6-phosphate transaminase (isomerizing) (EC 2.6.1.16). Genes: CC84DRAFT_1222020 (A0A177BZ09)
  D-fructose 6-phosphate + L-glutamine = D-glucosamine 6-phosphate + L-glutamate [RHEA:13237]

Not placed at a step:
Other members. Genes: CC84DRAFT_866573 (A0A177C8S5), CC84DRAFT_620584 (A0A177CHP7)

Pathway: UDP-N-acetyl-alpha-D-glucosamine biosynthesis (nucleotide-sugar biosynthesis) in Paraphaeosphaeria sporulosa.
